A KEGG organism pathway
Organism: Paenibacillus polymyxa CR1 (Prokaryotes > Bacteria > Bacilli > Paenibacillus)
Genes are placed on KEGG's reference pathway by orthology. The organism may not use every step.

Genes
  X809_30530: endonuclease III [K10773; EC 3.2.2.-, 4.2.99.18]
  X809_32220: uracil-DNA glycosylase [K03648; EC 3.2.2.27]
  X809_03395: adenine glycosylase [K03575; EC 3.2.2.31]
  X809_08690: 5-hydroxymethyluracil DNA glycosylase [K10563; EC 3.2.2.23, 4.2.99.18]
  X809_30085: formamidopyrimidine-DNA glycosylase [K10563; EC 3.2.2.23, 4.2.99.18]
  X809_36860: DNA-3-methyladenine glycosidase [K01247; EC 3.2.2.21]
  X809_05165: DNA glycosylase [K03649; EC 3.2.2.28]
  X809_35600: exodeoxyribonuclease III [K01142; EC 3.1.11.2]
  X809_07000: deoxyribonuclease IV [K01151; EC 3.1.21.2]
  X809_30080: endonuclease IV [K01151; EC 3.1.21.2]
  X809_08685: DNA polymerase I [K02335; EC 2.7.7.7]
  X809_20240: single-stranded DNA exonuclease [K07462; EC 3.1.-.-]
  X809_39105: NAD-dependent DNA ligase LigA [K01972; EC 6.5.1.2]

The pathway described above: Base excision repair - Paenibacillus polymyxa CR1
KEGG pathway ppol03410
Class: Genetic Information Processing > Replication and repair
